# Acarbose and validamycin biosynthesis - Desulfovibrio sp. G11
KEGG pathway def00525
Organism: Desulfovibrio sp. G11 (Prokaryotes > Bacteria > Thermodesulfobacteriota > Desulfovibrio)
Projected from a reference pathway through KEGG orthologs, so not all of it need apply to this organism.
Class: Metabolism > Biosynthesis of other secondary metabolites

Reactions:
  D-Glucose 1-phosphate => dTDP-glucose. dTTP + D-Glucose 1-phosphate <=> Diphosphate + dTDP-glucose (R02328, EC 2.7.7.24). Catalysed by glucose-1-phosphate thymidylyltransferase: rfbA (CNY67_11635).
  dTDP-glucose => dTDP-4-oxo-6-deoxy-D-glucose. dTDP-glucose <=> dTDP-4-oxo-6-deoxy-D-glucose + H2O (R06513, EC 4.2.1.46). Catalysed by dTDP-glucose 4,6-dehydratase: rfbB (CNY67_11640).

Compounds on the reference map, across all species:
D-Glucose 1-phosphate; dTDP-glucose; dTDP-4-amino-4,6-dideoxy-D-glucose; Acarbose; dTDP-4-oxo-6-deoxy-D-glucose; Validamycin A; 2-epi-5-epi-Valiolone; 2-epi-5-epi-Valiolone 7-phosphate; 5-epi-Valiolone 7-phosphate; 5-epi-Valiolone; 2-Keto-5-epi-valiolone; Valienone; Valienone 7-phosphate; Salbostatin; Cetoniacytone A; Validoxylamine A; alpha-D-Sedoheptulopyranose 7-phosphate; Acarbose 7IV-phosphate; 5-epi-Valiolol 7-phosphate; 1-epi-Valienol 7-phosphate; 1,7-Diphospho-1-epi-valienol; NDP-1-epi-valienol 7-phosphate; dTDP-acarviose-7-phosphate; 1-epi-Valienol 1-phosphate; NDP-1-epi-valienol; Salbostatin 6'-phosphate; Validamine 7-phosphate; Validone 7-phosphate; Validoxylamine A 7'-phosphate; 2-Amino-5-epi-valiolone; 2-Aminovalienone; Cetoniacytone B; Validamycin B; Valienol 1-phosphate; GDP-valienol; Valienol 7-phosphate

Related pathways:
  Pentose phosphate pathway; Amino sugar and nucleotide sugar metabolism
